Ether lipid biosynthesis in Esox lucius

Class: Glycerolipid metabolism. Proteins placed by automatic annotation (unreviewed entries).

Member: alkylglycerone-phosphate synthase (EC 2.5.1.26). Genes: AGPS (A0A3P8Z6C0)
  a long chain fatty alcohol + a 1-acylglycerone 3-phosphate = a 1-O-alkylglycerone 3-phosphate + a long-chain fatty acid + H(+) [RHEA:36171]
Member: alkylglycerone-phosphate synthase (EC 2.5.1.26). Genes: AGPS (A0A6Q2Z939)
  a long chain fatty alcohol + a 1-acylglycerone 3-phosphate = a 1-O-alkylglycerone 3-phosphate + a long-chain fatty acid + H(+) [RHEA:36171]
  1-hexadecanoylglycerone 3-phosphate + hexadecan-1-ol = 1-O-hexadecylglycerone 3-phosphate + hexadecanoate + H(+) [RHEA:40659]
  1-hexadecanoylglycerone 3-phosphate + a long-chain fatty acid = a 1-acylglycerone 3-phosphate + hexadecanoate [RHEA:40727]
Member: alkylglycerone-phosphate synthase (EC 2.5.1.26). Genes: AGPS (A0A6Q2X323)
  a long chain fatty alcohol + a 1-acylglycerone 3-phosphate = a 1-O-alkylglycerone 3-phosphate + a long-chain fatty acid + H(+) [RHEA:36171]
  1-hexadecanoylglycerone 3-phosphate + a long-chain fatty acid = a 1-acylglycerone 3-phosphate + hexadecanoate [RHEA:40727]
  1-hexadecanoylglycerone 3-phosphate + hexadecan-1-ol = 1-O-hexadecylglycerone 3-phosphate + hexadecanoate + H(+) [RHEA:40659]
